External stimuli response > light > UV-B light > transcriptional regulator (HY5)
Oryza alta, MapMan bin assignment (PLAZA 5.0)

Identifier: 26.1.3.2
Parent bin: External stimuli response > light > UV-B light

Genes assigned to this bin (6):
GWHGAZTO068788, GWHGAZTO039528, GWHGAZTO041004, GWHGAZTO088264, GWHGAZTO053471, GWHGAZTO017059
